A KEGG organism pathway
Organism: Candidatus Nitrospira allomarina (Prokaryotes > Bacteria > Nitrospirota > Nitrospira)
Derived from the reference map by orthology, which does not show that the pathway is active here.

Reaction sequence 1
(1) D-Glucose 1-phosphate => dTDP-glucose. dTTP + D-Glucose 1-phosphate <=> Diphosphate + dTDP-glucose (R02328, EC 2.7.7.24). Catalysed by glucose-1-phosphate thymidylyltransferase: rfbA (PP769_09150), PP769_19575.
(2) dTDP-glucose => dTDP-4-oxo-6-deoxy-D-glucose. dTDP-glucose <=> dTDP-4-oxo-6-deoxy-D-glucose + H2O (R06513, EC 4.2.1.46). Catalysed by dTDP-glucose 4,6-dehydratase: rfbB (PP769_09145), PP769_15860.
(3) dTDP-4-oxo-6-deoxy-D-glucose <=> dTDP-4-dehydro-beta-L-rhamnose (R06514, EC 5.1.3.13). Catalysed by dTDP-4-dehydrorhamnose 3,5-epimerase: rfbC (PP769_09155), PP769_12690, rfbC (PP769_19585).
(4) dTDP-4-dehydro-beta-L-rhamnose => dTDP-L-rhamnose. dTDP-L-rhamnose + NADP+ <=> dTDP-4-dehydro-beta-L-rhamnose + NADPH + H+ (R02777, EC 1.1.1.133). Catalysed by dTDP-4-dehydrorhamnose reductase: PP769_03200, PP769_08860, rfbD (PP769_09160).

Further reactions
  D-Glucose 1-phosphate <=> D-Glucose 6-phosphate (R08639, EC 5.4.2.2). Catalysed by phosphoglucomutase: pgm (PP769_16990); phosphomannomutase / phosphoglucomutase: PP769_13005.
  1D-myo-Inositol 3-phosphate => myo-Inositol. 1D-myo-Inositol 3-phosphate + H2O <=> myo-Inositol + Orthophosphate (R01187, EC 3.1.3.25). Catalysed by myo-inositol-1(or 4)-monophosphatase: PP769_01825, PP769_08305.
  myo-Inositol => 2,4,6/3,5-Pentahydroxycyclohexanone. myo-Inositol + NAD+ <=> 2,4,6/3,5-Pentahydroxycyclohexanone + NADH + H+ (R01183, EC 1.1.1.18). Catalysed by myo-inositol 2-dehydrogenase / D-chiro-inositol 1-dehydrogenase: PP769_04095.
  D-Glucose => D-Glucose 6-phosphate. ATP + D-Glucose <=> ADP + D-Glucose 6-phosphate (R00299, EC 2.7.1.2). Catalysed by glucokinase: glk (PP769_05960).

Compounds on the reference map, across all species
D-Glucose; D-Glucose 6-phosphate; D-Glucose 1-phosphate; myo-Inositol; Streptomycin; dTDP-4-dehydro-beta-L-rhamnose; 2,4,6/3,5-Pentahydroxycyclohexanone; dTDP-glucose; Streptidine 6-phosphate; Streptomycin 6-phosphate; 1-Amino-1-deoxy-scyllo-inositol; Dihydrostreptomycin 6-phosphate; 1-Amino-1-deoxy-scyllo-inositol 4-phosphate; 1-Guanidino-1-deoxy-scyllo-inositol 4-phosphate; 1D-1-Guanidino-3-amino-1,3-dideoxy-scyllo-inositol; dTDP-L-rhamnose; dTDP-L-dihydrostreptose; 1D-myo-Inositol 3-phosphate; 1-Guanidino-1-deoxy-scyllo-inositol; 1D-1-Guanidino-1-deoxy-3-dehydro-scyllo-inositol; O-(1->4)-alpha-L-Dihydrostreptosyl-streptidine 6-phosphate; NDP-N-methyl-L-glucosamine; N1-Amidinostreptamine 6-phosphate; dTDP-4-oxo-6-deoxy-D-glucose

This pathway is Streptomycin biosynthesis - Candidatus Nitrospira allomarina.
KEGG pathway nall00521
Class: Metabolism > Biosynthesis of other secondary metabolites

Streptomycin is an aminocyclitol-aminoglycoside antibiotic produced by Streptomyces griseus. Streptomycin consists of aminocyclitol (streptidine), 6-deoxyhexose (streptose), and N-methyl-L-glucosamine moieties, which are formed by independent biosynthetic pathways. All of the moieties are derived from D-glucose. The streptidine moiety is synthesized via myo-inositol, which is then oxidized at C-1 and transaminated to give scyllo-inosamine. After phosphorylation, the compound is transamidinated by arginine. The same procedure is repeated at the C-3 position. The streptose moiety is made from D-glucose via a dTDP-glucose pathway. The exact biosynthetic route for the N-methyl-L-glucosamine moiety is unknown, though the biosynthetic gene cluster have been proposed.

Modules complete in this genome
  dTDP-L-Rha biosynthesis, Glc-1P => dTDP-L-Rha (M00793)

Related pathways
  Polyketide sugar unit biosynthesis
